O-Antigen nucleotide sugar biosynthesis - Shewanella marisflavi
KEGG pathway smav00541
Organism: Shewanella marisflavi (Prokaryotes > Bacteria > other Gammaproteobacteria > Shewanella)
Projected from a reference pathway through KEGG orthologs, so not all of it need apply to this organism.
Class: Metabolism > Glycan biosynthesis and metabolism

CMP-KDO biosynthesis, ribulose-5P => CMP-KDO (module M00063, complete in this genome):
1) D-Ribulose 5-phosphate <=> D-Arabinose 5-phosphate. D-Arabinose 5-phosphate <=> D-Ribulose 5-phosphate (R01530, EC 5.3.1.13). Catalysed by arabinose-5-phosphate isomerase: CFF01_16290.
2) D-Arabinose 5-phosphate => 3-Deoxy-D-manno-octulosonate 8-phosphate. 3-Deoxy-D-manno-octulosonate 8-phosphate + Orthophosphate <=> Phosphoenolpyruvate + D-Arabinose 5-phosphate + H2O (R03254, EC 2.5.1.55). Catalysed by 2-dehydro-3-deoxyphosphooctonate aldolase (KDO 8-P synthase): CFF01_04935.
3) 3-Deoxy-D-manno-octulosonate 8-phosphate => 3-Deoxy-D-manno-octulosonate. 3-Deoxy-D-manno-octulosonate 8-phosphate + H2O <=> 3-Deoxy-D-manno-octulosonate + Orthophosphate (R03350, EC 3.1.3.45). Catalysed by 3-deoxy-D-manno-octulosonate 8-phosphate phosphatase (KDO 8-P phosphatase): CFF01_16295.
4) 3-Deoxy-D-manno-octulosonate => CMP-3-deoxy-D-manno-octulosonate. CTP + 3-Deoxy-D-manno-octulosonate <=> Diphosphate + CMP-3-deoxy-D-manno-octulosonate (R03351, EC 2.7.7.38). Catalysed by 3-deoxy-manno-octulosonate cytidylyltransferase (CMP-KDO synthetase): kdsB (CFF01_10080).

dTDP-L-Rha biosynthesis, Glc-1P => dTDP-L-Rha (module M00793, complete in this genome):
1) D-Glucose 1-phosphate => dTDP-glucose. dTTP + D-Glucose 1-phosphate <=> Diphosphate + dTDP-glucose (R02328, EC 2.7.7.24). Catalysed by glucose-1-phosphate thymidylyltransferase: rfbA (CFF01_12495).
2) dTDP-glucose => dTDP-4-oxo-6-deoxy-D-glucose. dTDP-glucose <=> dTDP-4-oxo-6-deoxy-D-glucose + H2O (R06513, EC 4.2.1.46). Catalysed by dTDP-glucose 4,6-dehydratase: rfbB (CFF01_12500), rfbB (CFF01_18345).
3) dTDP-4-oxo-6-deoxy-D-glucose <=> dTDP-4-dehydro-beta-L-rhamnose (R06514, EC 5.1.3.13). Catalysed by dTDP-4-dehydrorhamnose 3,5-epimerase: rfbC (CFF01_12485), rfbC (CFF01_18340).
4) dTDP-4-dehydro-beta-L-rhamnose => dTDP-L-rhamnose. dTDP-L-rhamnose + NADP+ <=> dTDP-4-dehydro-beta-L-rhamnose + NADPH + H+ (R02777, EC 1.1.1.133). Catalysed by dTDP-4-dehydrorhamnose reductase: rfbD (CFF01_12490), rfbD (CFF01_18350).

UDP-QuiNAc biosynthesis, UDP-GlcNAc => UDP-QuiNAc (module M01009, complete in this genome):
1) UDP-N-acetyl-alpha-D-glucosamine => UDP-2-acetamido-4-dehydro-2,6-dideoxyglucose. UDP-N-acetyl-alpha-D-glucosamine <=> UDP-2-acetamido-4-dehydro-2,6-dideoxyglucose + H2O (R10266, EC 4.2.1.135). Catalysed by UDP-N-acetylglucosamine 4,6-dehydratase: CFF01_12395.
2) UDP-2-acetamido-4-dehydro-2,6-dideoxyglucose => UDP-2-acetamido-2,6-dideoxy-alpha-D-glucose. UDP-2-acetamido-4-dehydro-2,6-dideoxyglucose + NADPH + H+ <=> UDP-2-acetamido-2,6-dideoxy-alpha-D-glucose + NADP+ (R12556, EC 1.1.1.426). Catalysed by UDP-N-acetyl-alpha-D-quinovosamine dehydrogenase: CFF01_12410. Alternatively: UDP-2-acetamido-4-dehydro-2,6-dideoxyglucose + NADH + H+ <=> UDP-2-acetamido-2,6-dideoxy-alpha-D-glucose + NAD+ (R12760, EC 1.1.1.426). Catalysed by UDP-N-acetyl-alpha-D-quinovosamine dehydrogenase: CFF01_12410.

GDP-L-Fuc biosynthesis, GDP-Man => GDP-L-Fuc (module M01016, complete in this genome):
1) GDP-mannose => GDP-4-dehydro-6-deoxy-D-mannose. GDP-mannose <=> GDP-4-dehydro-6-deoxy-D-mannose + H2O (R00888, EC 4.2.1.47). Catalysed by GDPmannose 4,6-dehydratase: gmd (CFF01_12440).
2) GDP-4-dehydro-6-deoxy-D-mannose => GDP-L-fucose. GDP-L-fucose + NADP+ <=> GDP-4-dehydro-6-deoxy-D-mannose + NADPH + H+ (R05692, EC 1.1.1.271). Catalysed by GDP-L-fucose synthase: CFF01_12435.

ADP-LDmanHep biosynthesis, sedoheptulose-7P => ADP-LDmanHep (module M00064, partly present):
1) Sedoheptulose 7-phosphate <=> D-glycero-beta-D-manno-Heptose 7-phosphate (R05645, EC 5.3.1.28). Catalysed by D-sedoheptulose 7-phosphate isomerase: CFF01_01135.
2) D-glycero-beta-D-manno-Heptose 7-phosphate => D-glycero-beta-D-manno-Heptose 1,7-bisphosphate. ATP + D-glycero-beta-D-manno-Heptose 7-phosphate <=> ADP + D-glycero-beta-D-manno-Heptose 1,7-bisphosphate (R05646, EC 2.7.1.167). Catalysed by D-beta-D-heptose 7-phosphate kinase / D-beta-D-heptose 1-phosphate adenosyltransferase: CFF01_03170.
3) D-glycero-beta-D-manno-Heptose 1,7-bisphosphate => D-glycero-beta-D-manno-Heptose 1-phosphate. D-glycero-beta-D-manno-Heptose 1,7-bisphosphate + H2O <=> D-glycero-beta-D-manno-Heptose 1-phosphate + Orthophosphate (R05647, EC 3.1.3.82). Catalysed by D-glycero-D-manno-heptose 1,7-bisphosphate phosphatase: CFF01_07520.
4) D-glycero-beta-D-manno-Heptose 1-phosphate => ADP-D-glycero-beta-D-manno-heptose. ATP + D-glycero-beta-D-manno-Heptose 1-phosphate <=> Diphosphate + ADP-D-glycero-beta-D-manno-heptose (R05644, EC 2.7.7.70). Catalysed by D-beta-D-heptose 7-phosphate kinase / D-beta-D-heptose 1-phosphate adenosyltransferase: CFF01_03170.
5) ADP-D-glycero-beta-D-manno-heptose => ADP-L-glycero-beta-D-manno-heptose. Reaction R05176. No gene is listed for this step.

GDP-DDmanHep biosynthesis, sedoheptulose-7P => GDP-DDmanHep (module M01028, partly present):
1) Sedoheptulose 7-phosphate <=> D-glycero-alpha-D-manno-Heptose 7-phosphate (R09769, EC 5.3.1.28). Catalysed by D-sedoheptulose 7-phosphate isomerase: CFF01_01135.
2) D-glycero-alpha-D-manno-Heptose 7-phosphate => D-glycero-alpha-D-manno-Heptose 1,7-bisphosphate. Reaction R09770. No gene is listed for this step.
3) D-glycero-alpha-D-manno-Heptose 1,7-bisphosphate => D-glycero-alpha-D-manno-Heptose 1-phosphate. D-glycero-alpha-D-manno-Heptose 1,7-bisphosphate + H2O <=> D-glycero-alpha-D-manno-Heptose 1-phosphate + Orthophosphate (R09771, EC 3.1.3.83). Catalysed by D-glycero-D-manno-heptose 1,7-bisphosphate phosphatase: CFF01_07520.
4) D-glycero-alpha-D-manno-Heptose 1-phosphate => GDP-D-glycero-alpha-D-manno-heptose. Reaction R09772. No gene is listed for this step.

Further reactions:
* UDP-glucose => UDP-glucuronate. UDP-glucose + H2O + 2 NAD+ <=> UDP-glucuronate + 2 NADH + 2 H+ (R00286, EC 1.1.1.22). Catalysed by UDPglucose 6-dehydrogenase: CFF01_12400.
* D-Mannose 1-phosphate <=> GDP-mannose. GTP + D-Mannose 1-phosphate <=> Diphosphate + GDP-mannose (R00885, EC 2.7.7.13). Catalysed by mannose-1-phosphate guanylyltransferase: CFF01_12425.
* D-Glucose 1-phosphate <=> UDP-glucose. UTP + D-Glucose 1-phosphate <=> Diphosphate + UDP-glucose (R00289, EC 2.7.7.9). Catalysed by UTP--glucose-1-phosphate uridylyltransferase: galU (CFF01_12280), galU (CFF01_12390).
* N-Acetyl-alpha-D-glucosamine 1-phosphate => UDP-N-acetyl-alpha-D-glucosamine. UTP + N-Acetyl-alpha-D-glucosamine 1-phosphate <=> Diphosphate + UDP-N-acetyl-alpha-D-glucosamine (R00416, EC 2.7.7.23). Catalysed by bifunctional UDP-N-acetylglucosamine pyrophosphorylase / glucosamine-1-phosphate N-acetyltransferase: glmU (CFF01_18945).

Compounds on the reference map, across all species:
UDP-glucose; UDP-N-acetyl-alpha-D-glucosamine; GDP-mannose; D-Glucose 1-phosphate; CMP-N-acetylneuraminate; UDP-glucuronate; D-Ribulose 5-phosphate; UDP-N-acetyl-D-galactosamine; N-Acetylneuraminate; D-Mannose 6-phosphate; GDP-L-fucose; CDP-glucose; D-Mannose 1-phosphate; N-Acetyl-D-mannosamine; dTDP-4-dehydro-beta-L-rhamnose; dTDP-glucose; Ferricytochrome b5; Ferrocytochrome b5; D-Arabinose 5-phosphate; UDP-N-acetyl-D-mannosamine; 3-Deoxy-D-manno-octulosonate; CDP-4-dehydro-6-deoxy-D-glucose; GDP-4-dehydro-6-deoxy-D-mannose; CDP-abequose; UDP-L-rhamnose; UDP-L-iduronate; GDP-6-deoxy-D-talose; GDP-6-deoxy-D-mannose; dTDP-6-deoxy-beta-L-talose; dTDP-L-rhamnose; N-Glycoloyl-neuraminate; CDP-3,6-dideoxy-D-glucose; CDP-3,6-dideoxy-D-mannose; CMP-N-glycoloylneuraminate; UDP-4-dehydro-6-deoxy-D-glucose; CMP-3-deoxy-D-manno-octulosonate; N-Acetyl-D-mannosamine 6-phosphate; dTDP-4-amino-4,6-dideoxy-D-glucose; CDP-4-dehydro-3,6-dideoxy-D-glucose; dTDP-4-amino-4,6-dideoxy-D-galactose; 3-Deoxy-D-manno-octulosonate 8-phosphate; N-Acetyl-alpha-D-glucosamine 1-phosphate; UDP-N-acetyl-2-amino-2-deoxy-D-glucuronate; UDP-2-acetamido-4-dehydro-2,6-dideoxyglucose; UDP-2-acetamido-4-amino-2,4,6-trideoxy-alpha-D-glucose; Sedoheptulose 7-phosphate; dTDP-4-acetamido-4,6-dideoxy-D-glucose; UDP-N-acetyl-D-mannosaminouronate; N-Acetylneuraminate 9-phosphate; ADP-D-glycero-beta-D-manno-heptose; ADP-L-glycero-beta-D-manno-heptose; dTDP-D-fucose; D-glycero-beta-D-manno-Heptose 7-phosphate; D-glycero-beta-D-manno-Heptose 1-phosphate; D-glycero-beta-D-manno-Heptose 1,7-bisphosphate; dTDP-4-oxo-6-deoxy-D-glucose; dTDP-3-oxo-6-deoxy-D-glucose; dTDP-3-amino-3,6-dideoxy-D-glucose; UDP-N-acetyl-D-galactosaminuronic acid; UDP-L-Ara4N; UDP-L-Ara4FN; UDP-L-Ara4O; Undecaprenyl phosphate alpha-L-Ara4FN; Undecaprenyl phosphate alpha-L-Ara4N; CDP-4-dehydro-3,6-dideoxy-D-glucose epimer; CDP-ascarylose; UDP-4-keto-rhamnose; UDP-2,3-diacetamido-2,3-dideoxy-alpha-D-glucuronate; UDP-2,3-diacetamido-2,3-dideoxy-alpha-D-mannuronate; UDP-2-acetamido-2,6-dideoxy-beta-L-arabino-hexos-4-ulose; D-glycero-alpha-D-manno-Heptose 7-phosphate; D-glycero-alpha-D-manno-Heptose 1,7-bisphosphate; D-glycero-alpha-D-manno-Heptose 1-phosphate; GDP-D-glycero-alpha-D-manno-heptose; dTDP-3-amino-3,6-dideoxy-alpha-D-galactopyranose; dTDP-3-dehydro-6-deoxy-alpha-D-galactopyranose; UDP-4-amino-4,6-dideoxy-N-acetyl-beta-L-altrosamine; UDP-2,4-bis(acetamido)-2,4,6-trideoxy-beta-L-altropyranose; 2,4-Bis(acetamido)-2,4,6-trideoxy-beta-L-altropyranose; Pseudaminic acid; CMP-pseudaminic acid; dTDP-3-acetamido-3,6-dideoxy-alpha-D-galactopyranose; UDP-N,N'-diacetylbacillosamine; UDP-2-acetamido-3-amino-2,3-dideoxy-alpha-D-glucuronate; UDP-2-acetamido-2-deoxy-alpha-D-ribo-hex-3-uluronate; dTDP-4-acetamido-4,6-dideoxy-alpha-D-galactose; N,N'-Diacetyllegionaminate; CMP-N,N'-diacetyllegionaminate; 2,4-Diacetamido-2,4,6-trideoxy-D-mannopyranose; GDP-4-dehydro-3,6-dideoxy-alpha-D-mannose; GDP-beta-L-colitose; GDP-4-amino-4,6-dideoxy-alpha-D-mannose; GDP-4-acetamido-4,6-dideoxy-alpha-D-mannose; dTDP-alpha-D-fucofuranose; UDP-2-acetamido-2,6-dideoxy-beta-L-talose; UDP-2-acetamido-2,6-dideoxy-beta-L-lyxo-4-hexulose; UDP-N-acetyl-beta-L-fucosamine; 3-Deoxy-D-glycero-D-galacto-non-2-ulopyranosonate; 3-Deoxy-D-glycero-D-galacto-non-2-ulopyranosonate 9-phosphate; CMP-3-deoxy-D-glycero-D-galacto-non-2-ulopyranosonate; UDP-2-acetamido-2-deoxy-alpha-D-galacturonamide; UDP-2,3-dideoxy-2-acetamido-3-acetamidino-alpha-D-mannuronic acid; UDP-2-acetamido-4-(D-alanylamino)-2,4,6-trideoxy-alpha-D-glucopyranose; UDP-2-acetamido-4-(D-alanylamino)-2,4,6-trideoxy-alpha-D-mannopyranose; 2-Acetamido-4-(D-alanylamino)-2,4,6-trideoxy-D-mannopyranose; 5-N-Acetyl-7-N-(D-alanyl)-legionaminic acid; CMP-5-N-acetyl-7-N-(D-alanyl)-legionaminic acid; UDP-2,4-diacetamido-2,4,6-trideoxy-beta-L-idose; UDP-2,4-diacetamido-2,4,6-trideoxy-beta-L-gulose; 2,4-Diacetamido-2,4,6-trideoxy-beta-L-gulose; 5,7-Diacetamido-3,5,7,9-tetradeoxy-L-glycero-D-galacto-non-2-ulosonic acid; CMP-5,7-diacetamido-3,5,7,9-tetradeoxy-L-glycero-D-galacto-non-2-ulosonic acid; dTDP-3-acetamido-3,6-dideoxy-alpha-D-glucose; UDP-2-acetamido-2,6-dideoxy-alpha-D-galactose; UDP-2-acetamido-2,6-dideoxy-alpha-D-glucose; UDP-2,6-dideoxy-2-acetamidino-beta-L-galactose; UDP-4-amino-4,6-dideoxy-N-acetyl-beta-L-idosamine; GDP-N-formyl-alpha-D-perosamine; UDP-2-acetamido-4-amino-2,4,6-trideoxy-D-galactose; UDP-2-acetamido-2-deoxy-L-altruronic acid; UDP-N-acetyl-alpha-D-xylosamine; UDP-yelosamine

Modules complete in this genome:
* CMP-KDO biosynthesis, ribulose-5P => CMP-KDO (M00063)
* dTDP-L-Rha biosynthesis, Glc-1P => dTDP-L-Rha (M00793)
* GDP-L-Fuc biosynthesis, GDP-Man => GDP-L-Fuc (M01016)
* UDP-QuiNAc biosynthesis, UDP-GlcNAc => UDP-QuiNAc (M01009)

Related pathways:
* Pentose phosphate pathway; Fructose and mannose metabolism; Amino sugar and nucleotide sugar metabolism; Lipopolysaccharide biosynthesis
